Hexose metabolism in Corallococcus coralloides DSM 2259

Class: Carbohydrate metabolism. Proteins placed by automatic annotation (unreviewed entries).

Member: aldose 1-epimerase (EC 5.1.3.3). Genes: galM2 (COCOR_02903, H8MYP4)
  alpha-D-glucose = beta-D-glucose [RHEA:10264]
